Carbohydrate metabolism > starch metabolism > biosynthesis > starch synthase activities > starch synthase (SSIV)
Lupinus albus, MapMan bin assignment (PLAZA 5.0)

Identifier: 3.2.2.4.4
Parent bin: Carbohydrate metabolism > starch metabolism > biosynthesis > starch synthase activities

Genes assigned to this bin (1):
- Lalb_Chr13g0291431
